Pathway: Ubiquinone and other terpenoid-quinone biosynthesis - Phaeodactylum tricornutum
KEGG pathway pti00130
Organism: Phaeodactylum tricornutum (Eukaryotes > Protists > Stramenopiles > Diatoms)
Projected from a reference pathway through KEGG orthologs, so not all of it need apply to this organism.
Class: Metabolism > Metabolism of cofactors and vitamins

## Tocopherol/tocotorienol biosynthesis, homogentisate + phytyl/geranylgeranyl-PP => tocopherol/tocotorienol (module M00112, complete in this genome)
(1) Phytyl diphosphate + Homogentisate => 2-Methyl-6-phytylquinol. Phytyl diphosphate + Homogentisate <=> 2-Methyl-6-phytylquinol + Diphosphate + CO2 (R07500, EC 2.5.1.115). Catalysed by homogentisate phytyltransferase / homogentisate geranylgeranyltransferase: PHATRDRAFT_47601.
(2) 2-Methyl-6-phytylquinol => 2,3-Dimethyl-5-phytylquinol. 2-Methyl-6-phytylquinol + S-Adenosyl-L-methionine <=> 2,3-Dimethyl-5-phytylquinol + S-Adenosyl-L-homocysteine (R07501, EC 2.1.1.295). Catalysed by MPBQ/MSBQ methyltransferase: PHATR_33530.
(3) 2,3-Dimethyl-5-phytylquinol <=> gamma-Tocopherol (R07502, EC 5.5.1.24). Catalysed by tocopherol cyclase: VTE1 (PHATRDRAFT_bd1025).
(4) gamma-Tocopherol => alpha-Tocopherol. S-Adenosyl-L-methionine + gamma-Tocopherol <=> S-Adenosyl-L-homocysteine + alpha-Tocopherol (R07236, EC 2.1.1.95). Catalysed by tocopherol O-methyltransferase: TMT (PHATRDRAFT_20470).
(5) From the product of step 1: 2-Methyl-6-phytylquinol <=> delta-Tocopherol (R07503, EC 5.5.1.24). Catalysed by tocopherol cyclase: VTE1.
(6) delta-Tocopherol => beta-Tocopherol. delta-Tocopherol + S-Adenosyl-L-methionine <=> beta-Tocopherol + S-Adenosyl-L-homocysteine (R07504, EC 2.1.1.95). Catalysed by tocopherol O-methyltransferase: TMT.
(7) From the substrate of step 1: Geranylgeranyl diphosphate + Homogentisate => 6-Geranylgeranyl-2-methylbenzene-1,4-diol. Geranylgeranyl diphosphate + Homogentisate <=> Diphosphate + 6-Geranylgeranyl-2-methylbenzene-1,4-diol + CO2 (R10708, EC 2.5.1.116). Catalysed by homogentisate phytyltransferase / homogentisate geranylgeranyltransferase: PHATRDRAFT_47601.
(8) 6-Geranylgeranyl-2-methylbenzene-1,4-diol => 6-Geranylgeranyl-2,3-dimethylbenzene-1,4-diol. S-Adenosyl-L-methionine + 6-Geranylgeranyl-2-methylbenzene-1,4-diol <=> S-Adenosyl-L-homocysteine + 6-Geranylgeranyl-2,3-dimethylbenzene-1,4-diol (R10710, EC 2.1.1.295). Catalysed by MPBQ/MSBQ methyltransferase: PHATR_33530.
(9) 6-Geranylgeranyl-2,3-dimethylbenzene-1,4-diol => gamma-Tocotrienol. gamma-Tocotrienol <=> 6-Geranylgeranyl-2,3-dimethylbenzene-1,4-diol (R10624, EC 5.5.1.24). Catalysed by tocopherol cyclase: VTE1.
(10) gamma-Tocotrienol => alpha-Tocotrienol. S-Adenosyl-L-methionine + gamma-Tocotrienol <=> S-Adenosyl-L-homocysteine + alpha-Tocotrienol (R10491, EC 2.1.1.95). Catalysed by tocopherol O-methyltransferase: TMT.
(11) From the product of step 7: 6-Geranylgeranyl-2-methylbenzene-1,4-diol => delta-Tocotrienol. delta-Tocotrienol <=> 6-Geranylgeranyl-2-methylbenzene-1,4-diol (R10623, EC 5.5.1.24). Catalysed by tocopherol cyclase: VTE1.
(12) delta-Tocotrienol => beta-Tocotrienol. S-Adenosyl-L-methionine + delta-Tocotrienol <=> S-Adenosyl-L-homocysteine + beta-Tocotrienol (R10492, EC 2.1.1.95). Catalysed by tocopherol O-methyltransferase: TMT.

## Plastoquinone biosynthesis, homogentisate + solanesyl-PP => plastoquinol (module M00933, partly present)
(1) Homogentisate + all-trans-Nonaprenyl diphosphate => 2-Methyl-6-solanyl-1,4-benzoquinol. Homogentisate + all-trans-Nonaprenyl diphosphate <=> 2-Methyl-6-solanyl-1,4-benzoquinol + Diphosphate + CO2 (R08782, EC 2.5.1.117). Catalysed by homogentisate solanesyltransferase: PHATRDRAFT_2738.
(2) 2-Methyl-6-solanyl-1,4-benzoquinol => Plastoquinol-9. S-Adenosyl-L-methionine + 2-Methyl-6-solanyl-1,4-benzoquinol <=> S-Adenosyl-L-homocysteine + Plastoquinol-9 (R10709, EC 2.1.1.295). Catalysed by MPBQ/MSBQ methyltransferase: PHATR_33530.

## Further reactions
  2-Succinylbenzoyl-CoA <=> 1,4-Dihydroxy-2-naphthoyl-CoA. 2-Succinylbenzoyl-CoA <=> 1,4-Dihydroxy-2-naphthoyl-CoA + H2O (R07263, EC 4.1.3.36). Catalysed by naphthoate synthase: PHATRDRAFT_bd371.
  3-Methoxy-4-hydroxy-5-polyprenylbenzoate => 2-Polyprenyl-6-methoxyphenol. 3-Methoxy-4-hydroxy-5-polyprenylbenzoate <=> 2-Polyprenyl-6-methoxyphenol + CO2 (R08772, EC 4.1.1.130). Catalysed by 4-hydroxy-3-methoxy-5-polyprenylbenzoate decarboxylase: PHATRDRAFT_38985.
  2-Methoxy-6-all-trans-polyprenyl-1,4-benzoquinol => 5-Methoxy-2-methyl-3-(all-trans-polyprenyl)benzene-1,4-diol. S-Adenosyl-L-methionine + 2-Methoxy-6-all-trans-polyprenyl-1,4-benzoquinol <=> S-Adenosyl-L-homocysteine + 5-Methoxy-2-methyl-3-(all-trans-polyprenyl)benzene-1,4-diol (R09737, EC 2.1.1.201). Catalysed by 2-methoxy-6-polyprenyl-1,4-benzoquinol methylase: PHATRDRAFT_47199.
  Phylloquinone => Phylloquinol. Phylloquinone + NADH + H+ <=> Phylloquinol + NAD+ (R03816, EC 1.6.5.2). Catalysed by NAD(P)H dehydrogenase (quinone): PHATRDRAFT_15393.
  Menaquinone => Menaquinol. Menaquinone + H+ + NADH <=> Menaquinol + NAD+ (R02964, EC 1.6.5.2). Catalysed by NAD(P)H dehydrogenase (quinone): PHATRDRAFT_15393.
  L-Tyrosine => 3-(4-Hydroxyphenyl)pyruvate. L-Tyrosine + 2-Oxoglutarate <=> 3-(4-Hydroxyphenyl)pyruvate + L-Glutamate (R00734, EC 2.6.1.5). Catalysed by tyrosine aminotransferase: PHATR_51609.
  2-Polyprenyl-6-methoxy-1,4-benzoquinone + S-Adenosyl-L-methionine <=> 2-Polyprenyl-3-methyl-6-methoxy-1,4-benzoquinone + S-Adenosyl-L-homocysteine (R08774). Catalysed by 2-methoxy-6-polyprenyl-1,4-benzoquinol methylase: PHATRDRAFT_47199.

## Modules complete in this genome
  Tocopherol/tocotorienol biosynthesis, homogentisate + phytyl/geranylgeranyl-PP => tocopherol/tocotorienol (M00112)
